A KEGG organism pathway
Organism: Blautia wexlerae (Prokaryotes > Bacteria > Clostridia > Blautia)
Genes are placed on KEGG's reference pathway by orthology. The organism may not use every step.

Interactions and regulation (reference wiring, genes placed by orthology):
Key: -> activation, -| inhibition, => induced expression, =| repressed expression, --- binding, -+- dissociation, ..> indirect effect, -/- lost interaction, ... state change.
beta-Lactam antibiotics -| NQ550_03530 [mrcA]
beta-Lactam antibiotics -> NQ550_19300 [oppB] group (NQ550_19300 [oppB], NQ550_19290 [oppD], NQ550_00485 [oppF], NQ550_19285 [oppF]) (indirect effect)
beta-Lactam antibiotics -> NQ550_00890 [blaR1] group (NQ550_00890 [blaR1], NQ550_01775 [blaR1], NQ550_12055 [blaR1], NQ550_13095 [blaR1])
NQ550_00890 [blaR1] group -| NQ550_00790 [blaI] group (NQ550_00790 [blaI], NQ550_00885 [blaI], NQ550_02320 [blaI], NQ550_13090 [blaI])

Genes:
NQ550_19300: ABC transporter permease [K15581]
NQ550_19290: ABC transporter ATP-binding protein [K15583]
NQ550_00485: ATP-binding cassette domain-containing protein [K10823]
NQ550_19285: ABC transporter ATP-binding protein [K10823]
NQ550_00890: M56 family metallopeptidase [K02172]
NQ550_01775: M56 family metallopeptidase [K02172]
NQ550_12055: M56 family metallopeptidase [K02172]
NQ550_13095: BlaR1 family beta-lactam sensor/signal transducer [K02172]
NQ550_00790: BlaI/MecI/CopY family transcriptional regulator [K02171]
NQ550_00885: BlaI/MecI/CopY family transcriptional regulator [K02171]
NQ550_02320: BlaI/MecI/CopY family transcriptional regulator [K02171]
NQ550_13090: BlaI/MecI/CopY family transcriptional regulator [K02171]
NQ550_03530: PBP1A family penicillin-binding protein [K05366; EC 2.4.99.28, 3.4.16.4]

Name of this pathway: beta-Lactam resistance - Blautia wexlerae
KEGG pathway bwx01501
Class: Human Diseases > Drug resistance: antimicrobial
